Fructose and mannose metabolism in Penicillium griseofulvum
Subsystem of Pgriseofulvum (Penicillium-GEMs), a genome-scale metabolic model of Penicillium griseofulvum. It holds 3 reactions and 4 genes.
The model file names no subsystems; reactions are grouped by the subsystem or pathway that their identifiers have in BiGG, VMH, KEGG or MetaCyc, so a group may be only a fragment of its pathway.

- D-mannitol + NADP+ <=> keto-D-fructose + NADPH + H+ in the CCO-CYTOSOL. no name MANNITOL-2-DEHYDROGENASE-NADP+-RXN, encoded by KXG51987.1 or KXG53233.1.
- alpha-D-mannose 1-phosphate + GDP + H+ <=> GDP-alpha-D-mannose + phosphate in the CCO-CYTOSOL. no name MANNPGUANYLTRANGDP-RXN, encoded by KXG50844.1.
- H2O + beta-D-fructose 2,6-bisphosphate => beta-D-fructose-2-phosphate + phosphate in the CCO-CYTOSOL. no name _3.1.3.54-RXN, encoded by KXG47177.1.